A KEGG organism pathway
Organism: Bradyrhizobium guangzhouense (Prokaryotes > Bacteria > Alphaproteobacteria > Bradyrhizobium)
The steps and any description are KEGG's general ones. This genome's genes are matched to them by orthology.
Only part of this genome's gene assignments is listed here.

Reaction sequence 1:
1) L-Aspartate => Iminoaspartate. L-Aspartate + Oxygen <=> Iminoaspartate + Hydrogen peroxide (R00481, EC 1.4.3.16). Catalysed by L-aspartate oxidase: XH91_26295. Alternatively: L-Aspartate + NAD+ <=> Iminoaspartate + NADH + H+ (R07410, EC 1.4.1.21). Catalysed by aspartate dehydrogenase: XH91_09320. Alternatively: L-Aspartate + NADP+ <=> Iminoaspartate + NADPH + H+ (R07407, EC 1.4.1.21). Catalysed by aspartate dehydrogenase: XH91_09320.
2) Iminoaspartate => Quinolinate. Quinolinate + 2 H2O + Orthophosphate <=> Iminoaspartate + Glycerone phosphate (R04292, EC 2.5.1.72). Catalysed by quinolinate synthase: XH91_26290.
3) Quinolinate => Nicotinate D-ribonucleotide. Nicotinate D-ribonucleotide + Diphosphate + CO2 <=> Quinolinate + 5-Phospho-alpha-D-ribose 1-diphosphate (R03348, EC 2.4.2.19). Catalysed by nicotinate-nucleotide pyrophosphorylase (carboxylating): nadC (XH91_26300).
4) Nicotinate D-ribonucleotide <=> Deamino-NAD+. ATP + Nicotinate D-ribonucleotide <=> Diphosphate + Deamino-NAD+ (R03005, EC 2.7.7.18). Catalysed by nicotinate-nucleotide adenylyltransferase: XH91_02445.
5) Deamino-NAD+ => NAD+. ATP + Deamino-NAD+ + Ammonia <=> AMP + Diphosphate + NAD+ (R00189, EC 6.3.1.5). Catalysed by NAD+ synthase: XH91_21585. Alternatively: ATP + Deamino-NAD+ + L-Glutamine + H2O <=> AMP + Diphosphate + NAD+ + L-Glutamate (R00257, EC 6.3.5.1). Catalysed by NAD+ synthase (glutamine-hydrolysing): XH91_17865.

Reaction sequence 2 (genes listed for only part of it):
1) Nicotinate => 6-Hydroxynicotinate. Nicotinate + H2O + 2 Ferricytochrome <=> 6-Hydroxynicotinate + 2 Ferrocytochrome + 2 H+ (R09473, EC 1.17.2.1). Catalysed by nicotinate dehydrogenase subunit A: XH91_11290, XH91_21390; nicotinate dehydrogenase subunit B: XH91_21395.
2) 6-Hydroxynicotinate => 2,5-Dihydroxypyridine. 6-Hydroxynicotinate + NADH + Oxygen + H+ <=> 2,5-Dihydroxypyridine + NAD+ + CO2 + H2O (R08764, EC 1.14.13.114). Catalysed by 6-hydroxynicotinate 3-monooxygenase: XH91_28015.
3) 2,5-Dihydroxypyridine => N-Formylmaleamic acid. 2,5-Dihydroxypyridine + Oxygen <=> N-Formylmaleamic acid (R09125, EC 1.13.11.9). Catalysed by 2,5-dihydroxypyridine 5,6-dioxygenase: XH91_11115.
4) N-Formylmaleamic acid => Maleamate. Reaction R09126.
5) Maleamate => Maleic acid. Reaction R03540.
6) Maleic acid <=> Fumarate (R01087, EC 5.2.1.1). Catalysed by maleate isomerase: XH91_34360.

Further reactions:
Succinate semialdehyde => Succinate. Succinate semialdehyde + NAD+ + H2O <=> Succinate + NADH + H+ (R00713, EC 1.2.1.16). Catalysed by succinate-semialdehyde dehydrogenase / glutarate-semialdehyde dehydrogenase: XH91_00125, XH91_38110, XH91_38705.
Succinate semialdehyde => Succinate. Succinate semialdehyde + NADP+ + H2O <=> Succinate + NADPH + H+ (R00714, EC 1.2.1.16, 1.2.1.79). Catalysed by succinate-semialdehyde dehydrogenase / glutarate-semialdehyde dehydrogenase: XH91_00125, XH91_38110, XH91_38705.
6-Hydroxynicotinate => 6-Oxo-1,4,5,6-tetrahydronicotinate. 6-Hydroxynicotinate + Reduced ferredoxin <=> 6-Oxo-1,4,5,6-tetrahydronicotinate + Oxidized ferredoxin (R03164, EC 1.3.7.1). Catalysed by 6-hydroxynicotinate reductase: XH91_21385.
6-Oxo-1,4,5,6-tetrahydronicotinate => 2-Formylglutarate. 6-Oxo-1,4,5,6-tetrahydronicotinate + 2 H2O <=> 2-Formylglutarate + Ammonia (R07984, EC 3.5.2.18). Catalysed by enamidase: XH91_21345.
Nicotinate D-ribonucleotide <=> Nicotinate. Nicotinate D-ribonucleotide + Diphosphate + ADP + Orthophosphate <=> Nicotinate + 5-Phospho-alpha-D-ribose 1-diphosphate + ATP + H2O + H+ (R01724, EC 6.3.4.21). Catalysed by nicotinate phosphoribosyltransferase: pncB (XH91_27915).
Nicotinate D-ribonucleotide => Nicotinate D-ribonucleoside. Nicotinate D-ribonucleotide + H2O <=> Nicotinate D-ribonucleoside + Orthophosphate (R03346, EC 3.1.3.5). Catalysed by 5'-nucleotidase: XH91_25630; 5'/3'-nucleotidase: XH91_17160.
Deamino-NAD+ => Nicotinate D-ribonucleotide. Deamino-NAD+ + H2O <=> AMP + Nicotinate D-ribonucleotide (R03004, EC 3.6.1.22, 3.6.1.9). Catalysed by NAD+ diphosphatase: XH91_04750; nucleoside triphosphate diphosphatase: XH91_18415.
Nicotinamide => Nicotinate. Nicotinamide + H2O <=> Nicotinate + Ammonia (R01268, EC 3.5.1.19). Catalysed by nicotinamidase/pyrazinamidase: XH91_00890, XH91_17855.
NAD+ => Nicotinamide D-ribonucleotide. NAD+ + H2O <=> AMP + Nicotinamide D-ribonucleotide (R00103, EC 3.6.1.22, 3.6.1.9). Catalysed by NAD+ diphosphatase: XH91_04750; nucleoside triphosphate diphosphatase: XH91_18415.
Nicotinamide D-ribonucleotide <=> NAD+. ATP + Nicotinamide D-ribonucleotide <=> Diphosphate + NAD+ (R00137, EC 2.7.7.18). Catalysed by nicotinate-nucleotide adenylyltransferase: XH91_02445.
NAD+ => NADP+. ATP + NAD+ <=> ADP + NADP+ (R00104, EC 2.7.1.23). Catalysed by NAD+ kinase: XH91_13830.
NAD+ => Nicotinamide. NAD+ + Histone N6-acetyl-L-lysine + H2O <=> Nicotinamide + Histone-L-lysine + O-Acetyl-ADP-ribose + H+ (R10633, EC 2.3.1.286). Catalysed by NAD-dependent protein deacetylase/lipoamidase: XH91_18825.
NAD+ => Nicotinamide. NAD+ + Protein N6-acetyl-L-lysine + H2O <=> Nicotinamide + Protein lysine + O-Acetyl-ADP-ribose + H+ (R10634, EC 2.3.1.286). Catalysed by NAD-dependent protein deacetylase/lipoamidase: XH91_18825.
NAD+ <=> NADP+. NADPH + NAD+ + H+ <=> NADP+ + NADH + H+ (R13176, EC 7.1.1.1). Catalysed by proton-translocating NAD(P)+ transhydrogenase subunit alpha: XH91_06960, XH91_06965; proton-translocating NAD(P)+ transhydrogenase subunit beta: XH91_06970.
Nicotinamide D-ribonucleotide => Nicotinate D-ribonucleotide. Nicotinamide D-ribonucleotide + H2O <=> Nicotinate D-ribonucleotide + Ammonia (R02322, EC 3.5.1.42). Catalysed by nicotinamide-nucleotide amidase: XH91_18460, XH91_32080.
Nicotinamide D-ribonucleotide => Nicotinamide-beta-riboside. Nicotinamide D-ribonucleotide + H2O <=> Nicotinamide-beta-riboside + Orthophosphate (R02323, EC 3.1.3.5). Catalysed by 5'-nucleotidase: XH91_25630; 5'/3'-nucleotidase: XH91_17160.

This pathway is Nicotinate and nicotinamide metabolism - Bradyrhizobium guangzhouense.
KEGG pathway bgz00760
Class: Metabolism > Metabolism of cofactors and vitamins

Modules complete in this genome:
NAD biosynthesis, aspartate => quinolinate => NAD (M00115)
